L-phenylalanine biosynthesis in Adhaeribacter pallidiroseus

Class: Amino-acid biosynthesis. Proteins placed by automatic annotation (unreviewed entries).

Sub-pathway: phenylpyruvate from prephenate
Step 1 of 1: prephenate dehydratase (EC 4.2.1.51). Genes: pheA (AHMF7616_03724, A0A369QL77)
  prephenate + H(+) = 3-phenylpyruvate + CO2 + H2O [RHEA:21648]
